Organism: Chondrus crispus
Source: MapMan bin assignment (Mercator4 X4, Ensembl Plants 39)

Oxidoreductase (1):
- CHC_T00008519001 (Ferredoxin-NADP+ oxidoreductase)

MapMan bin: Photosynthesis > photophosphorylation > linear electron flow > ferredoxin-NADP reductase (FNR) activity
Identifier: 1.1.5.2
Parent bin: Photosynthesis > photophosphorylation > linear electron flow
Child terms with annotated genes: Photosynthesis > photophosphorylation > linear electron flow > ferredoxin-NADP reductase (FNR) activity > ferredoxin-NADP oxidoreductase (1)
